Organism: Solanum lycopersicum
Source: MapMan bin assignment (MapMan store resource 539)

Genes assigned to this bin (1):
- LOC101260283 (autophagy-related protein 2)

MapMan bin: Protein homeostasis > autophagy > phagophore expansion > membrane shuttling > ATG9-2-18 membrane-recruiting complex > component ATG2
Identifier: 19.3.3.5.1.2
Parent bin: Protein homeostasis > autophagy > phagophore expansion > membrane shuttling > ATG9-2-18 membrane-recruiting complex
